A KEGG organism pathway
Organism: Equus asinus (ass) (Eukaryotes > Animals > Mammals > Perissodactyla)
Derived from the reference map by orthology, which does not show that the pathway is active here.

Interactions and regulation (reference wiring, genes placed by orthology):
Key: -> activation, -| inhibition, => induced expression, =| repressed expression, --- binding, -+- dissociation, ..> indirect effect, -/- lost interaction, ... state change.
NGF -> NTRK1; NGFR (binding/association)
NTRK1 -> KIDINS220; SH2B2; SH2B1/SH2B3; SHC1 group (SHC1, SHC2, SHC3, SHC4); IRS1 (phosphorylation)
NTRK1 -> FRS2; PLCG1/PLCG2
NTRK1 --- GRB2; ABL1
FRS2 --- CRK/CRKL
CRK/CRKL --- RAPGEF1
RAPGEF1 -> RAP1A/RAP1B
RAP1A/RAP1B -> BRAF
BRAF -> MAP2K1/MAP2K2
MAP2K1/MAP2K2 -> MAPK3/MAPK1 (phosphorylation)
MAPK3/MAPK1 -> RPS6KA6 group (RPS6KA6, RPS6KA3, RPS6KA1, RPS6KA2); RPS6KA5 (phosphorylation)
MAPK3/MAPK1 -| HRAS group (HRAS, KRAS, NRAS, 106829397 [KRAS]) (phosphorylation)
HRAS group -> RAF1/BRAF/106830991 [RAF1]; PIK3R3 group (PIK3R3, PIK3R2, PIK3R1, PIK3CA, PIK3CD, PIK3CB)
HRAS group -> MAP3K3 (indirect effect)
HRAS group -> MAPK14 group (MAPK14, MAPK13, MAPK12, MAPK11) (phosphorylation, indirect effect)
MAP3K3 -> MAP2K5 (phosphorylation)
MAP2K5 -> MAPK7 (phosphorylation)
MAPK7 -> RPS6KA6 group (phosphorylation)
RPS6KA6 group -> ATF4 (phosphorylation)
RPS6KA6 group -| HRAS group (phosphorylation)
ATF4 => BCL2
RAF1/BRAF/106830991 [RAF1] -> MAP2K1/MAP2K2 (phosphorylation)
MAPK14 group -> 106823339 [MAPKAPK2] (phosphorylation)
106823339 [MAPKAPK2] -> ATF4
PIK3R3 group -> AKT3/AKT1/AKT2; PDPK1 via Phosphatidylinositol-3,4,5-trisphosphate
PDPK1 -> AKT3/AKT1/AKT2
AKT3/AKT1/AKT2 -> NFKBIB/NFKBIA/NFKBIE (phosphorylation, indirect effect)
AKT3/AKT1/AKT2 -| FOXO3; BAD; GSK3B (phosphorylation)
FOXO3 => FASLG
NFKBIB/NFKBIA/NFKBIE -+- NFKB1/RELA
RPS6KA5 -> ATF4 (phosphorylation)
KIDINS220 --- CRK/CRKL
SH2B1/SH2B3 --- GRB2
GRB2 --- SOS1/SOS2; PTPN11/106845198 [PTPN11]
PTPN11/106845198 [PTPN11] --- PIK3R3 group
SOS1/SOS2 -> HRAS group
SH2B2 --- GRB2
IRS1 -> PIK3R3 group
SHC1 group --- GAB1; GRB2
GAB1 --- PIK3R3 group
PLCG1/PLCG2 -> PRKCD via Diacylglycerol
PLCG1/PLCG2 -> CALM1 group (CALM1, CALM2, CALML5, CALML3, CALM3, CALML6, CALML4) via Calcium cation
CALM1 group -> CAMK2B group (CAMK2B, CAMK2A, CAMK2D, CAMK2G, CAMK4)
CAMK2B group -> ATF4 (indirect effect)
PRKCD -> MAP2K1/MAP2K2
NGFR --- ARHGDIB/ARHGDIG/ARHGDIA; PRDM4; MAGED1; TRAF6; ZNF274; RIPK2; IRAK1 group (IRAK1, IRAK2, IRAK3, IRAK4); SORT1
NGFR -| RHOA
NGFR -> CDC42; RAC1; BEX3
NGFR -| PIK3R3 group via N-Acylsphingosine
ARHGDIB/ARHGDIG/ARHGDIA -> RHOA
TRAF6 ubiquitinates ZNF274
TRAF6 -> MAPK8/MAPK10/MAPK9
MAPK8/MAPK10/MAPK9 -> JUN; TP53
TP53 -> BAX
BEX3 --- YWHAE
RAC1 -> MAP3K1; MAP3K5
MAP3K5 -> MAP2K7
MAP2K7 -> MAPK8/MAPK10/MAPK9
MAP3K1 -> MAP2K7
CDC42 -> MAP3K1; MAP3K5
BDNF -> NTRK2; NGFR (binding/association)
NTRK2 -> SH2B2; SH2B1/SH2B3; SHC1 group; IRS1 (phosphorylation)
NTRK2 --- GRB2; ABL1
NTRK2 -> PLCG1/PLCG2
NTF4 -> NTRK2; NGFR (binding/association)
NTF3 -> NTRK1; NTRK2; NTRK3; NGFR (binding/association)
NTRK3 -> SH2B2; SH2B1/SH2B3; SHC1 group; IRS1 (phosphorylation)
NTRK3 --- GRB2; ABL1
NTRK3 -> PLCG1/PLCG2
TP73 -| TP53
the complex of IRAK1 group + TRAF6 -> IKBKB (indirect effect)
IKBKB phosphorylates NFKBIB/NFKBIA/NFKBIE

Genes:
PIK3CA (106829313): phosphatidylinositol 4,5-bisphosphate 3-kinase catalytic subunit alpha isoform isoform X1 [K00922; EC 2.7.1.153]
PIK3CD (106836695): phosphatidylinositol 4,5-bisphosphate 3-kinase catalytic subunit delta isoform isoform X1 [K00922; EC 2.7.1.153]
PIK3CB (106838100): phosphatidylinositol 4,5-bisphosphate 3-kinase catalytic subunit beta isoform [K00922; EC 2.7.1.153]
PLCG1 (106834358): 1-phosphatidylinositol 4,5-bisphosphate phosphodiesterase gamma-1 isoform X1 [K01116; EC 3.1.4.11]
BAD (106833626): bcl2-associated agonist of cell death [K02158]
BAX (106838268): apoptosis regulator BAX isoform X1 [K02159]
BCL2 (106832883): apoptosis regulator Bcl-2 [K02161]
CALM1 (106825365): calmodulin-1 [K02183]
CALM2 (106826025): calmodulin-2 [K02183]
CALML5 (106833785): calmodulin-like protein 5 [K02183]
CALML3 (106833786): calmodulin-like protein 3 [K02183]
CALM3 (106845168): calmodulin-3 [K02183]
CALML6 (106845190): LOW QUALITY PROTEIN: calmodulin-like protein 6 [K02183]
CALML4 (106847177): calmodulin-like protein 4 isoform X2 [K02183]
NFKB1 (106825951): nuclear factor NF-kappa-B p105 subunit isoform X1 [K02580]
NFKBIB (106836078): NF-kappa-B inhibitor beta [K02581]
NGF (106835685): beta-nerve growth factor [K02582]
NGFR (106826528): tumor necrosis factor receptor superfamily member 16 [K02583]
PIK3R3 (106822593): phosphoinositide-3-kinase regulatory subunit alpha/beta/delta [K02649]
PIK3R2 (106824993): LOW QUALITY PROTEIN: phosphatidylinositol 3-kinase regulatory subunit beta [K02649]
PIK3R1 (106840141): phosphatidylinositol 3-kinase regulatory subunit alpha isoform X2 [K02649]
HRAS (106824973): GTPase HRas isoform X1 [K02833]
GSK3B (106829188): glycogen synthase kinase-3 beta isoform X1 [K03083; EC 2.7.11.26]
SOS1 (106825844): son of sevenless homolog 1 isoform X1 [K03099]
SOS2 (106839506): son of sevenless homolog 2 isoform X1 [K03099]
TRAF6 (106837480): TNF receptor-associated factor 6 [K03175; EC 2.3.2.27]
NTRK1 (106828447): high affinity nerve growth factor receptor [K03176; EC 2.7.10.1]
RAP1A (106828599): ras-related protein Rap-1A isoform X1 [K04353]
BDNF (106824927): brain-derived neurotrophic factor isoform X2 [K04355]
NTF3 (106831487): neurotrophin-3 isoform X1 [K04356]
NTRK2 (106822031): BDNF/NT-3 growth factors receptor isoform X3 [K04360; EC 2.7.10.1]
GRB2 (106830292): growth factor receptor-bound protein 2 isoform X1 [K04364]
BRAF (106842618): serine/threonine-protein kinase B-raf isoform X8 [K04365; EC 2.7.11.1]
RAF1 (106829345): RAF proto-oncogene serine/threonine-protein kinase isoform X1 [K04366; EC 2.7.11.1]
106830991: LOW QUALITY PROTEIN: RAF proto-oncogene serine/threonine-protein kinase-like [K04366; EC 2.7.11.1]
MAP2K1 (106840602): dual specificity mitogen-activated protein kinase kinase 1 isoform X1 [K04368; EC 2.7.12.2]
MAP2K2 (106832322): dual specificity mitogen-activated protein kinase kinase 2 [K04369; EC 2.7.12.2]
MAPK3 (106845632): mitogen-activated protein kinase 3 [K04371; EC 2.7.11.24]
MAPK1 (106848262): mitogen-activated protein kinase 1 [K04371; EC 2.7.11.24]
RPS6KA6 (106834323): ribosomal protein S6 kinase alpha-6 [K04373; EC 2.7.11.1]
RPS6KA3 (106835507): ribosomal protein S6 kinase alpha-3 isoform X3 [K04373; EC 2.7.11.1]
RPS6KA1 (106839915): ribosomal protein S6 kinase alpha-1 isoform X1 [K04373; EC 2.7.11.1]
RPS6KA2 (106842063): ribosomal protein S6 kinase alpha-2 isoform X1 [K04373; EC 2.7.11.1]
ATF4 (106842437): cyclic AMP-dependent transcription factor ATF-4 [K04374]
FASLG (106838669): tumor necrosis factor ligand superfamily member 6 [K04389]
RAC1 (106840518): ras-related C3 botulinum toxin substrate 1 isoform X1 [K04392]
CDC42 (106840004): cell division control protein 42 homolog isoform X1 [K04393]
MAP3K1 (106843371): LOW QUALITY PROTEIN: mitogen-activated protein kinase kinase kinase 1 [K04416; EC 2.7.11.25]
MAP3K3 (106835525): mitogen-activated protein kinase kinase kinase 3 isoform X1 [K04421; EC 2.7.11.25]
MAP3K5 (106837192): LOW QUALITY PROTEIN: mitogen-activated protein kinase kinase kinase 5 [K04426; EC 2.7.11.25]
MAP2K7 (106844503): dual specificity mitogen-activated protein kinase kinase 7 isoform X1 [K04431; EC 2.7.12.2]
CRK (106822010): adapter molecule crk isoform X1 [K04438]
CRKL (106848274): crk-like protein [K04438]
MAPK8 (106831384): mitogen-activated protein kinase 8 isoform X1 [K04440; EC 2.7.11.24]
MAPK10 (106839421): mitogen-activated protein kinase 10 isoform X2 [K04440; EC 2.7.11.24]
MAPK9 (106843729): mitogen-activated protein kinase 9 isoform X1 [K04440; EC 2.7.11.24]
MAPK14 (106824547): mitogen-activated protein kinase 14 isoform X1 [K04441; EC 2.7.11.24]
MAPK13 (106824582): mitogen-activated protein kinase 13 isoform X1 [K04441; EC 2.7.11.24]
MAPK12 (106846005): mitogen-activated protein kinase 12 isoform X1 [K04441; EC 2.7.11.24]
MAPK11 (106846006): mitogen-activated protein kinase 11 isoform X1 [K04441; EC 2.7.11.24]
106823339: LOW QUALITY PROTEIN: MAP kinase-activated protein kinase 2 [K04443; EC 2.7.11.1]
RPS6KA5 (106825387): ribosomal protein S6 kinase alpha-5 [K04445; EC 2.7.11.1]
JUN (106833477): LOW QUALITY PROTEIN: transcription factor AP-1 [K04448]
TP53 (106844218): cellular tumor antigen p53 [K04451]
AKT3 (106835457): RAC-gamma serine/threonine-protein kinase isoform X1 [K04456; EC 2.7.11.1]
AKT1 (106839597): RAC-alpha serine/threonine-protein kinase [K04456; EC 2.7.11.1]
AKT2 (106843289): RAC-beta serine/threonine-protein kinase [K04456; EC 2.7.11.1]
MAP2K5 (106840611): dual specificity mitogen-activated protein kinase kinase 5 isoform X4 [K04463; EC 2.7.12.2]
MAPK7 (106837912): mitogen-activated protein kinase 7 isoform X1 [K04464; EC 2.7.11.24]
PSEN1 (106827683): presenilin-1 isoform X1 [K04505; EC 3.4.23.-]
RHOA (106830690): transforming protein RhoA [K04513]
CAMK2B (106822866): calcium/calmodulin-dependent protein kinase type II subunit beta isoform X1 [K04515; EC 2.7.11.17]
CAMK2A (106838495): calcium/calmodulin-dependent protein kinase type II subunit alpha isoform X1 [K04515; EC 2.7.11.17]
CAMK2D (106843233): calcium/calmodulin-dependent protein kinase type II subunit delta isoform X1 [K04515; EC 2.7.11.17]
CAMK2G (106843543): calcium/calmodulin-dependent protein kinase type II subunit gamma isoform X1 [K04515; EC 2.7.11.17]
PSEN2 (106846370): presenilin-2 isoform X3 [K04522; EC 3.4.23.-]
IRAK1 (106825607): interleukin-1 receptor-associated kinase 1 isoform X1 [K04730; EC 2.7.11.1]
IRAK2 (106835624): interleukin-1 receptor-associated kinase-like 2 isoform X2 [K04731; EC 2.7.11.1]
IRAK3 (106824124): interleukin-1 receptor-associated kinase 3 isoform X1 [K04732; EC 2.7.11.1]
IRAK4 (106828056): interleukin-1 receptor-associated kinase 4 isoform X1 [K04733; EC 2.7.11.1]
NFKBIA (106838803): NF-kappa-B inhibitor alpha [K04734]
RELA (106833569): transcription factor p65 isoform X1 [K04735]
NTRK3 (106832014): NT-3 growth factor receptor isoform X2 [K05101; EC 2.7.10.1]
PLCG2 (106832855): 1-phosphatidylinositol 4,5-bisphosphate phosphodiesterase gamma-2 [K05859; EC 3.1.4.11]
CAMK4 (106832342): calcium/calmodulin-dependent protein kinase type IV isoform X1 [K05869; EC 2.7.11.17]
NFKBIE (106828700): NF-kappa-B inhibitor epsilon [K05872]
PRKCD (106822994): protein kinase C delta type isoform X1 [K06068; EC 2.7.11.13]
PDPK1 (106826000): 3-phosphoinositide-dependent protein kinase 1 isoform X6 [K06276; EC 2.7.11.1]
RAPGEF1 (106845379): rap guanine nucleotide exchange factor 1 isoform X4 [K06277]
SHC1 (106828516): SHC-transforming protein 1 isoform X3 [K06279]
ABL1 (106845390): tyrosine-protein kinase ABL1 isoform X3 [K06619; EC 2.7.10.2]
YWHAE (106822015): 14-3-3 protein epsilon isoform X1 [K06630]
SH2B2 (106839337): LOW QUALITY PROTEIN: SH2B adapter protein 2 [K07193]
IKBKB (106828957): inhibitor of nuclear factor kappa-B kinase subunit beta isoform X1 [K07209; EC 2.7.11.10]
PTPN11 (106842252): tyrosine-protein phosphatase non-receptor type 11 isoform X1 [K07293; EC 3.1.3.48]
106845198: tyrosine-protein phosphatase non-receptor type 11-like isoform X1 [K07293; EC 3.1.3.48]
KRAS (106825548): GTPase KRas isoform X2 [K07827]
106829397: GTPase KRas [K07827]
NRAS (106835678): GTPase NRas [K07828]
RAP1B (106843586): ras-related protein Rap-1b [K07836]
RIPK2 (106838970): receptor-interacting serine/threonine-protein kinase 2 [K08846; EC 2.7.11.1]
FOXO3 (106829766): forkhead box protein O3 [K09408]
GAB1 (106829157): GRB2-associated-binding protein 1 isoform X1 [K09593]
TP73 (106844712): tumor protein p73 isoform X2 [K10148]
SORT1 (106827375): sortilin isoform X1 [K12388]
NTF4 (106838275): neurotrophin-4 [K12457]
ZNF274 (106846660): neurotrophin receptor-interacting factor homolog isoform X1 [K12458]
SH2B1 (106829101): SH2B adaptor protein 1/3 [K12459]
SH2B3 (106842213): SH2B adaptor protein 1/3 [K12459]
KIDINS220 (106847484): ankyrin repeat-rich membrane spanning protein [K12460]
FRS2 (106842201): fibroblast growth factor receptor substrate 2 [K12461]
ARHGDIB (106826743): rho GDP-dissociation inhibitor 2 [K12462]
ARHGDIG (106836160): rho GDP-dissociation inhibitor 3 [K12462]
ARHGDIA (106845926): rho GDP-dissociation inhibitor 1 [K12462]
PRDM4 (106838339): LOW QUALITY PROTEIN: PR domain zinc finger protein 4 [K12463; EC 2.1.1.-]
MAGED1 (106830342): melanoma-associated antigen D1 [K12464]
BEX3 (106823042): protein BEX3 [K12465]
IRS1 (106827854): insulin receptor substrate 1 [K16172]
SHC2 (106834253): LOW QUALITY PROTEIN: SHC-transforming protein 2 [K17447]
SHC3 (106841633): LOW QUALITY PROTEIN: SHC-transforming protein 3 [K17448]
SHC4 (106838625): SHC-transforming protein 4 [K17449]

This pathway is Neurotrophin signaling pathway - Equus asinus (ass).
KEGG pathway eai04722
Class: Organismal Systems > Nervous system
